D-alanine biosynthesis in Maridesulfovibrio ferrireducens

Class: Amino-acid biosynthesis. Proteins placed by automatic annotation (unreviewed entries).

Sub-pathway: D-alanine from L-alanine
Step 1 of 1: alanine racemase (EC 5.1.1.1). Genes: SAMN05660337_0127 (A0A1G9B2H7)
  L-alanine = D-alanine [RHEA:20249]
